Organism: Actinomadura litoris. Proteins placed by automatic annotation (unreviewed entries).

Sub-pathway: 2-amino-4-hydroxy-6-hydroxymethyl-7,8-dihydropteridine diphosphate from 7,8-dihydroneopterin triphosphate
Step 3 of 4: dihydroneopterin aldolase (EC 4.1.2.25). Genes: folB (GNZ18_03280, A0A7K1KUB4)
  7,8-dihydroneopterin = 6-hydroxymethyl-7,8-dihydropterin + glycolaldehyde [RHEA:10540]
Step 4 of 4: 2-amino-4-hydroxy-6-hydroxymethyldihydropteridine diphosphokinase (EC 2.7.6.3). Genes: folK (GNZ18_03275, A0A7K1KTV9)
  6-hydroxymethyl-7,8-dihydropterin + ATP = (7,8-dihydropterin-6-yl)methyl diphosphate + AMP + H(+) [RHEA:11412]

Not placed at a step:
Other members. Genes: folP (GNZ18_32420, A0A7K1LA01)

Pathway: tetrahydrofolate biosynthesis (cofactor biosynthesis) in Actinomadura litoris.
